Butanoate metabolism in Hyphomicrobium sp. (strain MC1)
Subsystem of Path2Models BMID000000141184, a genome-scale metabolic model of Hyphomicrobium sp. (strain MC1). It holds 29 reactions and 47 genes.
The model assigns no subsystems; reactions are grouped by the KEGG pathway of their KEGG reaction, so a group may be only a fragment of its pathway. Arrows are two-way because the pipeline did not curate directions.

reaction | equation | compartment | EC | gene rule | PMID
MNXR36007_i: R04254 | CoA + poly(3-hydroxybutyrate) ⇌ (R)-3-hydroxybutanoyl-CoA(4-) | intracellular | 2.3.1.- | HYPMC_2501 or HYPMC_4037 | -
MNXR6494_i: (S)-3-Hydroxybutanoyl-CoA 3-epimerase | (R)-3-hydroxybutanoyl-CoA(4-) ⇌ (S)-3-hydroxybutanoyl-CoA(4-) | intracellular | 5.1.2.3 | HYPMC_2196 | -
MNXR2899_i: (S)-3-Hydroxybutanoyl-CoA:NAD+ oxidoreductase | H(+) + NADH(2-) + acetoacetyl-CoA(4-) ⇌ (S)-3-hydroxybutanoyl-CoA(4-) + NAD(+) | intracellular | 1.1.1.157, 1.1.1.211, 1.1.1.35 | HYPMC_2196 or HYPMC_4883 | -
MNXR1863_i: (S)-3-Hydroxybutanoyl-CoA hydro-lyase | H2O + crotonoyl-CoA(4-) ⇌ (S)-3-hydroxybutanoyl-CoA(4-) | intracellular | 4.2.1.-, 4.2.1.116, 4.2.1.17, 4.2.1.55 | HYPMC_2196 or HYPMC_3353 or MetaCyc_GJ7O_163_MONOMER or MetaCyc_GJ7O_2113_MONOMER or MetaCyc_GJ7O_2788_MONOMER or MetaCyc_GJ7O_3366_MONOMER | -
MNXR5688_i: (S)-3-Hydroxybutanoyl-CoA:NADP+ oxidoreductase | H(+) + acetoacetyl-CoA(4-) + NADPH ⇌ (S)-3-hydroxybutanoyl-CoA(4-) + NADP(+) | intracellular | 1.1.1.157, 1.1.1.35 | HYPMC_4883 or HYPMC_2196 | -
MNXR4910_i: Succinate-semialdehyde:NADP+ oxidoreductase | 2 H(+) + succinate(2-) + NADPH ⇌ 4-oxobutanoate + H2O + NADP(+) | intracellular | 1.2.1.16, 1.2.1.79 | HYPMC_0651 or HYPMC_2756 or MetaCyc_GJ7O_2767_MONOMER or MetaCyc_GJ7O_646_MONOMER or MetaCyc_GJ7O_2764_MONOMER | -
MNXR11014_i: (R)-3-Hydroxybutanoyl-CoA:NADP+ oxidoreductase | H(+) + acetoacetyl-CoA(4-) + NADPH ⇌ (R)-3-hydroxybutanoyl-CoA(4-) + NADP(+) | intracellular | 1.1.1.36 | HYPMC_4079 | -
MNXR154_i: (3R)-3-Hydroxybutanoyl-CoA hydro-lyase | H2O + crotonoyl-CoA(4-) ⇌ (R)-3-hydroxybutanoyl-CoA(4-) | intracellular | 1.1.1.36, 4.2.1.55 | - | -
MNXR5472_i: R03545 | H(+) + butanal + NADPH ⇌ butan-1-ol + NADP(+) | intracellular | 1.1.1.- | - | -
MNXR15352_i: R03544 | H(+) + NADH(2-) + butanal ⇌ butan-1-ol + NAD(+) | intracellular | 1.1.1.- | - | -
MNXR943_i: (R)-3-Hydroxybutanoate:NAD+ oxidoreductase | (R)-3-hydroxybutanoate + NAD(+) ⇌ H(+) + NADH(2-) + acetoacetate | intracellular | 1.1.1.30 | HYPMC_1384 or HYPMC_2251 or MetaCyc_GJ7O_1388_MONOMER | -
MNXR3946_i: succinyl-CoA:acetoacetate CoA-transferase | acetoacetate + succinyl-CoA(5-) ⇌ acetoacetyl-CoA(4-) + succinate(2-) | intracellular | 2.8.3.5 | HYPMC_0469 or HYPMC_0470 | -
MNXR341_i: Acetyl-CoA:acetyl-CoA C-acetyltransferase | CoA + acetoacetyl-CoA(4-) ⇌ 2 acetyl-CoA(4-) | intracellular | 2.3.1.16, 2.3.1.9 | HYPMC_2195 or HYPMC_4080 or HYPMC_4284 | -
MNXR59581_i: (E)-Glutaconate CoA-transferase | H(+) + 2-hydroxyglutarate(2-) + acetyl-CoA(4-) ⇌ acetate + 2-Hydroxyglutaryl-CoA | intracellular | 2.8.3.12 | HYPMC_3545 or HYPMC_3546 | -
MNXR980_i: Butanoyl-CoA:acetate CoA-transferase | acetyl-CoA(4-) + butyrate ⇌ butanoyl-CoA + acetate | intracellular | 2.8.3.8 | MetaCyc_GJ7O_461_MONOMER | -
MNXR54960_i: Butanoyl-CoA:oxygen 2-oxidoreductase | H(+) + crotonoyl-CoA(4-) + FADH2 ⇌ H(+) + butanoyl-CoA + FAD | intracellular | 1.3.3.6, 1.3.8.1, 1.3.8.7, 1.3.99.-, 1.3.99.2, 1.3.99.3 | HYPMC_2197 | -
MNXR410_i: Butanoyl-CoA:(acceptor) 2,3-oxidoreductase | H(+) + NADH(2-) + crotonoyl-CoA(4-) ⇌ butanoyl-CoA + NAD(+) | intracellular | 1.3.1.44, 1.3.8.1, 1.3.99.2 | HYPMC_2197 | -
MNXR5821_i: butanoyl-CoA:phosphate butanoyltransferase | CoA + butanoyl phosphate(2-) ⇌ butanoyl-CoA + phosphate | intracellular | 2.3.1.19 | MetaCyc_GJ7O_4049_MONOMER | -
MNXR6304_i: butanal:NADP+ oxidoreductase (CoA-acylating) | H(+) + butanoyl-CoA + NADPH ⇌ butanal + CoA + NADP(+) | intracellular | 1.2.1.10, 1.2.1.57 | - | -
MNXR4909_i: Succinate-semialdehyde:NAD+ oxidoreductase | 2 H(+) + NADH(2-) + succinate(2-) ⇌ 4-oxobutanoate + H2O + NAD(+) | intracellular | 1.2.1.16, 1.2.1.24 | HYPMC_0651 or HYPMC_2756 | -
MNXR30569_i: 4-aminobutanoate:2-oxoglutarate aminotransferase | 4-oxobutanoate + L-glutamate ⇌ 4-aminobutanoate + 2-oxoglutarate | intracellular | 2.6.1.19 | HYPMC_2757 or MetaCyc_GJ7O_2765_MONOMER | -
MNXR22781_i: 4-aminobutyrate transaminase (pyruvate dependent) | 4-oxobutanoate + L-alanine zwitterion ⇌ 4-aminobutanoate + pyruvate | intracellular | 2.6.1.-, 2.6.1.96 | HYPMC_2757 | -
MNXR392_i: pyruvate:pyruvate acetaldehydetransferase (decarboxylating) | H(+) + 2 pyruvate ⇌ CO(2) + 2-acetyllactate | intracellular | 2.2.1.6, 4.1.3.18 | HYPMC_1458 or HYPMC_1461 or MetaCyc_GJ7O_1462_MONOMER or MetaCyc_GJ7O_1465_MONOMER | -
MNXR56605_i: pyruvate:ferredoxin 2-oxidoreductase (CoA-acetylating) | H(+) + CO(2) + reduced ferredoxin + acetyl-CoA(4-) ⇌ CoA + oxidized ferredoxin + pyruvate | intracellular | 1.2.7.-, 1.2.7.1 | HYPMC_0536 or HYPMC_0537 or HYPMC_0538 or HYPMC_4522 | -
MNXR4175_i: Acetyl-CoA:formate C-acetyltransferase | CoA + pyruvate ⇌ acetyl-CoA(4-) + formate | intracellular | 1.97.1.4, 2.3.1.54 | HYPMC_0536 or HYPMC_0537 or HYPMC_0538 or HYPMC_4522 | -
MNXR8533_i: Glutaconyl-1-CoA carboxy-lyase | H(+) + trans-glutaconyl-CoA ⇌ CO(2) + crotonoyl-CoA(4-) | intracellular | 1.3.8.6, 4.1.1.70 | MetaCyc_GJ7O_296_MONOMER or MetaCyc_GJ7O_3459_MONOMER | -
MNXR35686_i: Succinate:ubiquinone oxidoreductase | succinate(2-) + Ubiquinone ⇌ Ubiquinol + fumarate(2-) | intracellular | 1.3.5.1 | HYPMC_0241 or HYPMC_4598 or HYPMC_4599 or HYPMC_4600 or HYPMC_4603 | -
MNXR3385_i: Maleate cis-trans-isomerase | fumarate(2-) ⇌ maleate(2-) | intracellular | 5.2.1.1 | HYPMC_0201 or MetaCyc_GJ7O_197_MONOMER | -
MNXR6040_i: ATP:butanoate 1-phosphotransferase | ATP + butyrate ⇌ butanoyl phosphate(2-) + ADP | intracellular | 2.7.2.7 | - | -

Genes: HYPMC_2197, HYPMC_2196, HYPMC_4883, HYPMC_3353, MetaCyc_GJ7O_163_MONOMER, MetaCyc_GJ7O_2113_MONOMER, MetaCyc_GJ7O_2788_MONOMER, MetaCyc_GJ7O_3366_MONOMER, HYPMC_2195, HYPMC_4080, HYPMC_4284, HYPMC_1384, HYPMC_2251, MetaCyc_GJ7O_1388_MONOMER, HYPMC_0469, HYPMC_0470, HYPMC_0651, HYPMC_2756, MetaCyc_GJ7O_2767_MONOMER, MetaCyc_GJ7O_646_MONOMER, MetaCyc_GJ7O_2764_MONOMER, HYPMC_2757, MetaCyc_GJ7O_2765_MONOMER, HYPMC_1458, HYPMC_1461, MetaCyc_GJ7O_1462_MONOMER, MetaCyc_GJ7O_1465_MONOMER, HYPMC_4079, HYPMC_2501, HYPMC_4037, HYPMC_0201, MetaCyc_GJ7O_197_MONOMER, HYPMC_3545, HYPMC_3546, HYPMC_0536, HYPMC_0537, HYPMC_0538, HYPMC_4522, HYPMC_0241, HYPMC_4598, HYPMC_4599, HYPMC_4600, HYPMC_4603, MetaCyc_GJ7O_461_MONOMER, MetaCyc_GJ7O_4049_MONOMER, MetaCyc_GJ7O_296_MONOMER, MetaCyc_GJ7O_3459_MONOMER